Organism: Chenopodium quinoa
Source: MapMan bin assignment (MapMan store resource 546)

Genes assigned to this bin (3):
- aur62019675-ra
- aur62013937-ra
- aur62019676-ra

MapMan bin: Carbohydrate metabolism > ribose metabolism > ribokinase
Identifier: 3.8.1
Parent bin: Carbohydrate metabolism > ribose metabolism
